Organism: Drosophila melanogaster

Ligands in cell-cell communication lists:
Timp (Tissue inhibitor of metalloproteinase): listed by FlyPhoneDB2; other; low rank; prediction

Receptor: nrv1
Protein name: Sodium/potassium-transporting ATPase subunit beta-1